Pentose and glucuronate interconversion in Geobacillus zalihae

Class: Carbohydrate metabolism. Proteins placed by automatic annotation (unreviewed entries).

Member: glucuronate isomerase (EC 5.3.1.12). Genes: uxaC (IC807_05590, A0A7H1RXV8)
  D-glucuronate = D-fructuronate [RHEA:13049]
  aldehydo-D-galacturonate = keto-D-tagaturonate [RHEA:27702]
Member: mannonate dehydratase (EC 4.2.1.8). Genes: IC807_02870 (A0A1V9C7J4), uxuA (IC807_05585, A0A7H1RXV7)
  D-mannonate = 2-dehydro-3-deoxy-D-gluconate + H2O [RHEA:20097]
